# Fructose and mannose metabolism - Lacinutrix sp. Bg11-31
KEGG pathway laci00051
Organism: Lacinutrix sp. Bg11-31 (Prokaryotes > Bacteria > Bacteroidota > Lacinutrix)
Derived from the reference map by orthology, which does not show that the pathway is active here.
Class: Metabolism > Carbohydrate metabolism

[GDP-Man biosynthesis, Fru-6P => GDP-Man (module M01000, complete in this genome)]
1) D-Fructose 6-phosphate <=> D-Mannose 6-phosphate. D-Mannose 6-phosphate <=> D-Fructose 6-phosphate (R00772, EC 5.3.1.8). Catalysed by mannose-6-phosphate isomerase: CW733_01300, CW733_10560.
2) D-Mannose 6-phosphate <=> D-Mannose 1-phosphate (R01818, EC 5.4.2.8). Catalysed by phosphomannomutase: glmM (CW733_06570).
3) D-Mannose 1-phosphate => GDP-mannose. GTP + D-Mannose 1-phosphate <=> Diphosphate + GDP-mannose (R00885, EC 2.7.7.13). Catalysed by mannose-1-phosphate guanylyltransferase: CW733_08445.

[Further reactions]
  D-Fructose 6-phosphate => D-Fructose 1,6-bisphosphate. ATP + D-Fructose 6-phosphate <=> ADP + D-Fructose 1,6-bisphosphate (R00756, EC 2.7.1.11). Catalysed by 6-phosphofructokinase 1: pfkA (CW733_05160).
  D-Fructose 1,6-bisphosphate => D-Fructose 6-phosphate. D-Fructose 1,6-bisphosphate + H2O <=> D-Fructose 6-phosphate + Orthophosphate (R00762, EC 3.1.3.11). Catalysed by fructose-1,6-bisphosphatase I: CW733_11415.
  D-Fructose 1,6-bisphosphate <=> D-Glyceraldehyde 3-phosphate. D-Fructose 1,6-bisphosphate <=> Glycerone phosphate + D-Glyceraldehyde 3-phosphate (R01068, EC 4.1.2.13). Catalysed by fructose-bisphosphate aldolase, class II: CW733_09785.
  D-Glyceraldehyde 3-phosphate <=> Glycerone phosphate (R01015, EC 5.3.1.1). Catalysed by triosephosphate isomerase (TIM): CW733_08965.
  D-Fructose 1-phosphate <=> Glycerone phosphate + D-Glyceraldehyde (R02568, EC 4.1.2.13). Catalysed by fructose-bisphosphate aldolase, class II: CW733_09785.
  D-Allose 6-phosphate <=> D-Allulose 6-phosphate (R09030, EC 5.3.1.6). Catalysed by ribose 5-phosphate isomerase B: rpiB (CW733_12990).

[Modules complete in this genome]
  GDP-Man biosynthesis, Fru-6P => GDP-Man (M01000)
